Organism: Grimontia hollisae FDAARGOS 111, genome GCF_001558255.2 (Gammaproteobacteria); 21 of 21 orthologous groups of one pathway present.

- RpsA, Ribosomal protein S1 (COG0539): AL542_RS14900 (WP_005503254.1, 556 aa)
- RpsB, Ribosomal protein S2 (COG0052): AL542_RS06185 (WP_005506915.1, 242 aa)
- RpsC, Ribosomal protein S3 (COG0092): AL542_RS08225 (WP_005501264.1, 229 aa)
- RpsD, Ribosomal protein S4 or related protein (COG0522): AL542_RS08135 (WP_005501237.1, 206 aa)
- RpsE, Ribosomal protein S5 (COG0098): AL542_RS08170 (WP_005501244.1, 165 aa)
- RpsF, Ribosomal protein S6 (COG0360): AL542_RS11370 (WP_005504231.1, 131 aa)
- RpsG, Ribosomal protein S7 (COG0049): AL542_RS08285 (WP_005501295.1, 156 aa)
- RpsH, Ribosomal protein S8 (COG0096): AL542_RS08185 (WP_005501247.1, 130 aa)
- RpsI, Ribosomal protein S9 (COG0103): AL542_RS07665 (WP_005502162.1, 129 aa)
- RpsJ, Ribosomal protein S10 (COG0051): AL542_RS08260 (WP_005501283.1, 103 aa)
- RpsK, Ribosomal protein S11 (COG0100): AL542_RS08140 (WP_002541534.1, 129 aa)
- RpsL, Ribosomal protein S12 (COG0048): AL542_RS08290 (WP_005501297.1, 124 aa)
- RpsM, Ribosomal protein S13 (COG0099): AL542_RS08145 (WP_002541533.1, 118 aa)
- RpsN, Ribosomal protein S14 (COG0199): AL542_RS08190 (WP_002541426.1, 101 aa)
- RpsO, Ribosomal protein S15P/S13E (COG0184): AL542_RS12755 (WP_005503860.1, 89 aa)
- RpsP, Ribosomal protein S16 (COG0228): AL542_RS06680 (WP_002540065.1, 82 aa)
- RpsQ, Ribosomal protein S17 (COG0186): AL542_RS08210 (WP_005501254.1, 84 aa)
- RpsR, Ribosomal protein S18 (COG0238): AL542_RS11380 (WP_002539422.1, 75 aa)
- RpsS, Ribosomal protein S19 (COG0185): AL542_RS08235 (WP_002541417.1, 92 aa)
- RpsT, Ribosomal protein S20 (COG0268): AL542_RS12625 (WP_040528593.1, 86 aa)
- RpsU, Ribosomal protein S21 (COG0828): AL542_RS12015 (WP_002537656.1, 71 aa)

Pathway or system: Ribosome 30S subunit.
